Primary root development

Organism: Corchorus olitorius
Source: Plant Reactome R-COL-9030654; GO: primary root development (GO:0080022)

Inferred computationally, by protein orthology, from the curated rice pathway; names of forms and residue numbers follow that pathway's proteins.

Part of: Root structure development

Steps (the source gives no order):

Step 1. Expression of CINV1
Outputs: Homologues of CINV1
Takes place in: cytosol
Where:
  Homologues of CINV1 = any of A0A1R3JZF1, A0A1R3JDI2

Step 2. Expression of DGL1
Outputs: Homologues of DGL1
Takes place in: nucleoplasm
Where:
  Homologues of DGL1 = any of A0A1R3GZ80, A0A1R3INU3

Step 3. Expression of EL5
Outputs: A0A1R3H6R0
Takes place in: plasma membrane

Step 4. Expression of GATB
Outputs: A0A1R3JKF7
Takes place in: mitochondrial matrix

Step 5. Expression of GLU3
Outputs: A0A1R3H5L3
Takes place in: plasma membrane

Step 6. Expression of GNA1
Outputs: A0A1R3HDF3
Takes place in: cytosol

Step 7. Expression of SHB
Outputs: A0A1R3KQ65
Takes place in: nucleoplasm

Step 8. Expression of ORC3
Outputs: A0A1R3JPI2
Takes place in: nucleoplasm

Step 9. Proteosomal degradation of IAA13
Inputs: Homologues of OsIAA11
Takes place in: nucleoplasm
Where:
  Homologues of OsIAA11 = any of A0A1R3JN78, A0A1R3JL83, A0A1R3KP39

Step 10. Binding of IAA13 to ARF19
Reaction: A0A1R3H638 + Homologues of OsIAA11 -> ARF19:IAA13
Takes place in: nucleoplasm
Inhibited by: IAA
Where:
  ARF19:IAA13 = complex of A0A1R3H638, Homologues of OsIAA11
  IAA = indole-3-acetic acid

Members (14): A0A1R3GZ80, A0A1R3H5L3, A0A1R3H638, A0A1R3H6R0, A0A1R3HDF3, A0A1R3INU3, A0A1R3JDI2, A0A1R3JKF7, A0A1R3JL83, A0A1R3JN78, A0A1R3JPI2, A0A1R3JZF1, A0A1R3KP39, A0A1R3KQ65